One subsystem of Path2Models BMID000000141477, a genome-scale metabolic model of Tuber melanosporum (strain Mel28): 3 reactions and 3 genes.
The model assigns no subsystems; reactions are grouped by the KEGG pathway of their KEGG reaction, so a group may be only a fragment of its pathway. Arrows are two-way because the pipeline did not curate directions.

- 3-methyl-2-oxobutanoate + L-glutamate <-> L-valine zwitterion + 2-oxoglutarate in the intracellular. L-Valine:2-oxoglutarate aminotransferase (EC 2.6.1.42, 2.6.1.6), encoded by GSTUM_00000969001 or GSTUM_00003754001 or GSTUM_00011000001.
- 2-oxoglutarate + L-isoleucine zwitterion <-> (S)-3-methyl-2-oxovalerate + L-glutamate in the intracellular. L-Isoleucine:2-oxoglutarate aminotransferase (EC 2.6.1.42, 2.6.1.67), encoded by GSTUM_00000969001 or GSTUM_00003754001 or GSTUM_00011000001.
- 4-methyl-2-oxopentanoate + L-glutamate <-> L-leucine zwitterion + 2-oxoglutarate in the intracellular. L-Leucine:2-oxoglutarate aminotransferase (EC 2.6.1.42, 2.6.1.6, 2.6.1.67), encoded by GSTUM_00000969001 or GSTUM_00003754001 or GSTUM_00011000001.

Genes: GSTUM_00000969001, GSTUM_00003754001, GSTUM_00011000001

Subsystem: Glucosinolate biosynthesis